# Enzyme classification > EC_1 oxidoreductases > EC_1.8 oxidoreductase acting on sulfur group of donor

Organism: Solanum lycopersicum
Source: MapMan bin assignment (MapMan store resource 539)

Genes assigned to this bin (2):
- LOC101255856 (uncharacterized LOC101255856)
- LOC101260008 (sulfiredoxin, chloroplastic/mitochondrial)

Identifier: 50.1.8
Parent bin: Enzyme classification > EC_1 oxidoreductases
